Sphingolipid metabolism in Neonectria ditissima

Class: Lipid metabolism. Proteins placed by automatic annotation (unreviewed entries).

Member: sphingolipid 4-desaturase (EC 1.14.19.17). Genes: AK830_g11630 (A0A0P7B4Q5)
  an N-acylsphinganine + 2 Fe(II)-[cytochrome b5] + O2 + 2 H(+) = an N-acylsphing-4-enine + 2 Fe(III)-[cytochrome b5] + 2 H2O [RHEA:46544]
Other members. Genes: AK830_g10712 (A0A0P7B329), AK830_g3119 (A0A0P7BCZ9), AK830_g6389 (A0A0P7BIH1)
